Protoporphyrin-IX biosynthesis in Paracoccus sulfuroxidans

Class: Porphyrin-containing compound metabolism. Proteins placed by automatic annotation (unreviewed entries).

Sub-pathway: 5-aminolevulinate from glycine
Step 1 of 1: 5-aminolevulinate synthase (EC 2.3.1.37). Genes: IQ24_00543 (A0A562NXN2)
  succinyl-CoA + glycine + H(+) = 5-aminolevulinate + CO2 + CoA [RHEA:12921]

Sub-pathway: coproporphyrinogen-III from 5-aminolevulinate
Step 1 of 4: porphobilinogen synthase (EC 4.2.1.24). Genes: IQ24_02987 (A0A562NH88)
  2 5-aminolevulinate = porphobilinogen + 2 H2O + H(+) [RHEA:24064]
Step 2 of 4: hydroxymethylbilane synthase (EC 2.5.1.61). Genes: hemC (IQ24_00028, A0A562P0A9)
  4 porphobilinogen + H2O = hydroxymethylbilane + 4 NH4(+) [RHEA:13185]
Step 4 of 4: uroporphyrinogen decarboxylase (EC 4.1.1.37). Genes: hemE (IQ24_00027, A0A562P1N4)
  uroporphyrinogen III + 4 H(+) = coproporphyrinogen III + 4 CO2 [RHEA:19865]

Sub-pathway: protoporphyrinogen-IX from coproporphyrinogen-III (AdoMet route)
Step 1 of 1: coproporphyrinogen dehydrogenase (EC 1.3.98.3). Genes: IQ24_02768 (A0A562NKZ9)
  coproporphyrinogen III + 2 S-adenosyl-L-methionine = protoporphyrinogen IX + 2 5'-deoxyadenosine + 2 L-methionine + 2 CO2 [RHEA:15425]

Sub-pathway: protoporphyrin-IX from protoporphyrinogen-IX
Step 1 of 1. Genes: IQ24_02529 (A0A562NNR2)
  protoporphyrinogen IX + 3 A = protoporphyrin IX + 3 AH2 [RHEA:62000]
